One subsystem of Path2Models BMID000000141642, a genome-scale metabolic model of Naegleria gruberi strain NEG-M: 1 reaction and 1 gene.
The model assigns no subsystems; reactions are grouped by the KEGG pathway of their KEGG reaction, so a group may be only a fragment of its pathway. Arrows are two-way because the pipeline did not curate directions.

1. farnesyl-diphosphate:farnesyl-diphosphate farnesyltransferase, EC 2.5.1.-, 2.5.1.103, 2.5.1.21, 2.5.1.96
   2 Farnesyl diphosphate <-> diphosphate(3-) + presqualene diphosphate  (intracellular)
   Genes: NAEGRDRAFT_77230

Subsystem: Carotenoid biosynthesis